Bacterial cellulose biosynthesis in Caballeronia pedi

Class: Glycan metabolism. Proteins placed by automatic annotation (unreviewed entries).

Member: cellulose synthase (UDP-forming) (EC 2.4.1.12). Genes: AWB80_01931 (A0A158A8A7), AWB80_07597 (A0A158DWH1)
  [(1->4)-beta-D-glucosyl](n) + UDP-alpha-D-glucose = [(1->4)-beta-D-glucosyl](n+1) + UDP + H(+) [RHEA:19929]
Other members. Genes: AWB80_01934 (A0A158A7Y1), AWB80_01932 (A0A158A7Y7), AWB80_04765 (A0A158C7R6), AWB80_07596 (A0A158DWD2)
